# Ribosome biogenesis in eukaryotes - Pseudomonas benzenivorans
KEGG pathway pbez03008
Organism: Pseudomonas benzenivorans (Prokaryotes > Bacteria > other Gammaproteobacteria > Pseudomonas)
Projected from a reference pathway through KEGG orthologs, so not all of it need apply to this organism.
Only part of this genome's gene assignments is listed here.
Class: Genetic Information Processing > Translation

Genes
  rnc (SBP02_05895): ribonuclease III [K03685; EC 3.1.26.3]
  orn (SBP02_02570): oligoribonuclease [K13288; EC 3.1.-.-]
